Agrobacterium fabrum NT1RE
==========================

Carbohydrate-active enzymes of this genome, by CAZy family (locus or protein name [GenBank protein]).
Taxonomy ID: 1176649
Lineage: cellular organisms; Bacteria; Pseudomonadati; Pseudomonadota; Alphaproteobacteria; Hyphomicrobiales; Rhizobiaceae; Rhizobium/Agrobacterium group; Agrobacterium; Agrobacterium tumefaciens complex
Glycoside Hydrolases (GH) in 49 proteins; GlycosylTransferases (GT) in 60 proteins; Polysaccharide Lyases (PL) in 1 proteins; Carbohydrate Esterases (CE) in 4 proteins; Carbohydrate-Binding Modules (CBM) in 7 proteins

GH1 (1): NT1RE_20970 [WET37811.1]
GH2 (2): NT1RE_12575 [WET34779.1]; NT1RE_07575 [WET33859.1]
GH3 (1): NT1RE_08425 (NagZ) [WET34018.1]
GH4 (2): NT1RE_21800 [WET37964.1]; NT1RE_21825 [WET37969.1]
GH8 (1): NT1RE_15335 [WET36757.1]
GH10 (1): NT1RE_11605 (UppI) [WET34603.1]
GH13 (3): NT1RE_18190 (AmyA) [WET37298.1]; NT1RE_02945 [WET35557.1]; NT1RE_11250 [WET34539.1]
GH15 (1): NT1RE_22655 [WET38129.1]
GH16 (2): NT1RE_16580 [WET36996.1]; NT1RE_18875 [WET37421.1]
GH19 (1): NT1RE_04730 [WET35899.1]
GH20 (1): NT1RE_12680 [WET34800.1]
GH23 (4): NT1RE_05100 [WET35968.1]; NT1RE_14300 [WET38187.1]; NT1RE_10360 [WET34375.1]; NT1RE_10385 [WET34379.1]
GH25 (2): NT1RE_01105 [WET35222.1]; NT1RE_10400 [WET34382.1]
GH26 (1): NT1RE_15360 [WET36762.1]
GH28 (2): NT1RE_21330 [WET37880.1]; NT1RE_14480 [WET36592.1]
GH31 (1): NT1RE_15235 [WET36737.1]
GH32 (1): NT1RE_04685 [WET35891.1]
GH33 (1): NT1RE_23330 [WET38541.1]
GH51 (1): NT1RE_14355 [WET36567.1]
GH102 (1): NT1RE_00045 [WET35032.1]
GH103 (4): NT1RE_12180 [WET34709.1]; NT1RE_17640 [WET37198.1]; NT1RE_00435 [WET35102.1]; NT1RE_10405 [WET34383.1]
GH105 (2): NT1RE_14475 [WET36591.1]; NT1RE_21335 [WET37881.1]
GH140 (1): NT1RE_22535 [WET38110.1]
GH144 (1): NT1RE_14110 (fragment) [WET36519.1]
GH154 (1): NT1RE_14375 [WET36571.1]
GHnc (5): NT1RE_04825 [WET35916.1]; NT1RE_16520 [WET36986.1]; NT1RE_02835 [WET36371.1]; NT1RE_11995 [WET34676.1]; NT1RE_23740 [WET38605.1]
GT1 (2): NT1RE_12660 [WET34796.1]; NT1RE_12650 [WET34794.1]
GT2 (17): NT1RE_18865 [WET37419.1]; NT1RE_21550 [WET37919.1]; NT1RE_18855 [WET37417.1]; NT1RE_11610 (UppH) [WET34604.1]; NT1RE_21555 [WET37920.1]; NT1RE_18860 [WET37418.1]; NT1RE_02375 [WET35456.1]; NT1RE_15370 [WET36764.1]; NT1RE_15345 (BcsA) [WET36759.1]; NT1RE_14120 [WET36521.1]; NT1RE_18890 [WET37424.1]; NT1RE_21570 [WET37923.1]; NT1RE_22515 [WET38106.1]; NT1RE_18900 [WET37426.1]; NT1RE_23425 [WET38555.1]; NT1RE_11615 (UppJ) [WET34605.1]; NT1RE_10890 [WET34470.1]
GT2+GT4 (1): NT1RE_21565 [WET37922.1]
GT4 (16): NT1RE_06150 (UppD) [WET36165.1]; NT1RE_22560 [WET38115.1]; NT1RE_22570 [WET38241.1]; NT1RE_12655 [WET34795.1]; NT1RE_16560 [WET36994.1]; NT1RE_22530 [WET38109.1]; NT1RE_16550 [WET36992.1]; NT1RE_03265 [WET35618.1]; NT1RE_16515 [WET36985.1]; NT1RE_22565 [WET38116.1]; NT1RE_16555 [WET36993.1]; NT1RE_12615 [WET34787.1]; NT1RE_15165 [WET36724.1]; NT1RE_16500 [WET36982.1]; NT1RE_10720 [WET34440.1]; NT1RE_11260 [WET34540.1]
GT5 (2): NT1RE_18970 (GlgA) [WET37439.1]; NT1RE_24325 (GlgA) [WET38261.1]
GT19 (1): NT1RE_06890 (LpxB) [WET36301.1]
GT21 (1): NT1RE_08895 [WET34103.1]
GT25 (2): NT1RE_08860 [WET34096.1]; NT1RE_10095 [WET34329.1]
GT26 (1): NT1RE_11625 (UppL) [WET36447.1]
GT28 (1): NT1RE_10270 (MurG) [WET34361.1]
GT30 (1): NT1RE_03445 (WaaA) [WET35654.1]
GT32 (1): NT1RE_04170 [WET35790.1]
GT35 (1): NT1RE_18985 [WET37442.1]
GT41 (1): NT1RE_18485 [WET37349.1]
GT51 (5): NT1RE_13285 (MtgA) [WET34918.1]; NT1RE_06665 [WET36259.1]; NT1RE_17205 (PbpC) [WET37115.1]; NT1RE_00495 [WET35112.1]; NT1RE_04615 [WET35878.1]
GT84+GH189+GH94 (1): NT1RE_13335 [WET34928.1]
GT119 (1): NT1RE_10275 (FtsW) [WET34362.1]
GT121 (1): NT1RE_02395 (UppY) [WET35458.1]
GTnc (3): NT1RE_18870 [WET37420.1]; NT1RE_02910 (fragment) [WET35550.1]; NT1RE_03580 [WET35680.1]
PL15 (1): NT1RE_13960 [WET36491.1]
CE4 (2): NT1RE_11850 [WET34648.1]; NT1RE_11415 (PuuE) [WET34569.1]
CE9 (1): NT1RE_12735 (NagA) [WET34811.1]
CE11 (1): NT1RE_10225 (LpxC) [WET34354.1]
CBM48+GH13 (3): NT1RE_24320 (TreZ) [WET38260.1]; NT1RE_18960 (GlgX) [WET37437.1]; NT1RE_18980 (GlgB) [WET37441.1]
CBM50 (2): NT1RE_05305 [WET36009.1]; NT1RE_17600 [WET37190.1]
CBM50+CBM50 (1): NT1RE_08380 [WET34009.1]
CBM66+CBM66 (1): NT1RE_20625 [WET37744.1]